Glyoxylate cycle in Streptomyces davaonensis JCM 4913

Class: Carbohydrate metabolism. Proteins placed by automatic annotation (unreviewed entries).

Sub-pathway: (S)-malate from isocitrate
Step 2 of 2: malate synthase (EC 2.3.3.9). Genes: aceB3 (BN159_2072, K4QTI3), aceB1 (BN159_0718, K4QVY2)
  glyoxylate + acetyl-CoA + H2O = (S)-malate + CoA + H(+) [RHEA:18181]
